Organism: Oryza brachyantha
Source: MapMan bin assignment (PLAZA 5.0)

Protein factor (2):
- OB07G14970
- OB10G20980

Protein factor (1):
- LOC102715770 (110 kDa U5 small nuclear ribonucleoprotein component CLO)

Protein factor (1):
- OB06G30910

Protein factor (1):
- LOC102711162 (pre-mRNA-processing-splicing factor 8A)

Protein factor (1):
- OB10G21770

MapMan bin: RNA processing > pre-mRNA splicing > U2-type-intron-specific major spliceosome > U5 small nuclear ribonucleoprotein particle (snRNP)
Identifier: 16.2.1.4
Parent bin: RNA processing > pre-mRNA splicing > U2-type-intron-specific major spliceosome
Child terms with annotated genes: RNA processing > pre-mRNA splicing > U2-type-intron-specific major spliceosome > U5 small nuclear ribonucleoprotein particle (snRNP) > protein factor (U5-15kDa/YLS8) (2); RNA processing > pre-mRNA splicing > U2-type-intron-specific major spliceosome > U5 small nuclear ribonucleoprotein particle (snRNP) > protein factor (SNU114/U5-116kDa) (1); RNA processing > pre-mRNA splicing > U2-type-intron-specific major spliceosome > U5 small nuclear ribonucleoprotein particle (snRNP) > protein factor (snRNP40/U5-40kDa) (1); RNA processing > pre-mRNA splicing > U2-type-intron-specific major spliceosome > U5 small nuclear ribonucleoprotein particle (snRNP) > protein factor (PRPF8/SUS2) (1); RNA processing > pre-mRNA splicing > U2-type-intron-specific major spliceosome > U5 small nuclear ribonucleoprotein particle (snRNP) > protein factor (PRPF6/PRP1/STA1) (1)
